Organism: Desulfovibrio ferrophilus. Proteins placed by automatic annotation (unreviewed entries).

Member: ethanolamine ammonia-lyase (EC 4.3.1.7). Genes: eutC (DFE_0266, A0A2Z6AUS4), eutB (DFE_0267, A0A2Z6AUT6)
  ethanolamine = acetaldehyde + NH4(+) [RHEA:15313]

Pathway: ethanolamine degradation (amine and polyamine degradation) in Desulfovibrio ferrophilus.
